Pathway: Valine, leucine and isoleucine degradation - Frondihabitans sp. PAMC 28766
KEGG pathway frp00280
Organism: Frondihabitans sp. PAMC 28766 (Prokaryotes > Bacteria > Actinomycetota > Frondihabitans)
The steps and any description are KEGG's general ones. This genome's genes are matched to them by orthology.
Class: Metabolism > Amino acid metabolism

Leucine degradation, leucine => acetoacetate + acetyl-CoA (module M00036, partly present)
1. L-Leucine <=> 4-Methyl-2-oxopentanoate. L-Leucine + 2-Oxoglutarate <=> 4-Methyl-2-oxopentanoate + L-Glutamate (R01090, EC 2.6.1.42). Catalysed by branched-chain amino acid aminotransferase: AX769_15640.
2. 4-Methyl-2-oxopentanoate + Enzyme N6-(lipoyl)lysine => [Dihydrolipoyllysine-residue (2-methylpropanoyl)transferase] S-(3-methylbutanoyl)dihydrolipoyllysine. 4-Methyl-2-oxopentanoate + Thiamin diphosphate <=> 3-Methyl-1-hydroxybutyl-ThPP + CO2 (R07601, EC 1.2.4.4). Catalysed by 2-oxoisovalerate dehydrogenase E1 component subunit alpha: AX769_02930. Then: 3-Methyl-1-hydroxybutyl-ThPP + Enzyme N6-(lipoyl)lysine <=> [Dihydrolipoyllysine-residue (2-methylpropanoyl)transferase] S-(3-methylbutanoyl)dihydrolipoyllysine + Thiamin diphosphate (R07602, EC 1.2.4.4). Catalysed by 2-oxoisovalerate dehydrogenase E1 component subunit alpha: AX769_02930.
3. [Dihydrolipoyllysine-residue (2-methylpropanoyl)transferase] S-(3-methylbutanoyl)dihydrolipoyllysine => 3-Methylbutanoyl-CoA + Enzyme N6-(dihydrolipoyl)lysine. 3-Methylbutanoyl-CoA + Enzyme N6-(dihydrolipoyl)lysine <=> CoA + [Dihydrolipoyllysine-residue (2-methylpropanoyl)transferase] S-(3-methylbutanoyl)dihydrolipoyllysine (R04097, EC 2.3.1.168). Catalysed by 2-oxoisovalerate dehydrogenase E2 component (dihydrolipoyl transacylase): AX769_02915.
4. Enzyme N6-(dihydrolipoyl)lysine => Enzyme N6-(lipoyl)lysine. Enzyme N6-(dihydrolipoyl)lysine + NAD+ <=> Enzyme N6-(lipoyl)lysine + NADH + H+ (R07618, EC 1.8.1.4). Catalysed by dihydrolipoyl dehydrogenase: AX769_13410.
5. From the product of step 3: 3-Methylbutanoyl-CoA => 3-Methylcrotonyl-CoA. 3-Methylbutanoyl-CoA + FAD <=> 3-Methylcrotonyl-CoA + FADH2 (R04095, EC 1.3.8.7). Catalysed by acyl-CoA dehydrogenase: AX769_19000.
6. 3-Methylcrotonyl-CoA => 3-Methylglutaconyl-CoA. Reaction R04138. No gene is listed for this step.
7. 3-Methylglutaconyl-CoA <=> (S)-3-Hydroxy-3-methylglutaryl-CoA. Reaction R02085. No gene is listed for this step.
8. (S)-3-Hydroxy-3-methylglutaryl-CoA => Acetoacetate. (S)-3-Hydroxy-3-methylglutaryl-CoA <=> Acetyl-CoA + Acetoacetate (R01360, EC 4.1.3.4). Catalysed by hydroxymethylglutaryl-CoA lyase: AX769_18980.

Further reactions
Propanoyl-CoA => (S)-Methylmalonyl-CoA. ATP + Propanoyl-CoA + HCO3- <=> ADP + Orthophosphate + (S)-Methylmalonyl-CoA (R01859, EC 6.4.1.3). Catalysed by acetyl-CoA/propionyl-CoA/long-chain acyl-CoA carboxylase, biotin carboxylase, biotin carboxyl carrier protein: AX769_18255; propionyl-CoA/long-chain acyl-CoA carboxylase carboxyl transferase subunit: AX769_18220.
3-Methyl-2-oxobutanoic acid + Thiamin diphosphate => 2-Methyl-1-hydroxypropyl-ThPP. 3-Methyl-2-oxobutanoic acid + Thiamin diphosphate <=> 2-Methyl-1-hydroxypropyl-ThPP + CO2 (R07599, EC 1.2.4.4). Catalysed by 2-oxoisovalerate dehydrogenase E1 component subunit alpha: AX769_02930.
2-Methyl-1-hydroxypropyl-ThPP + Enzyme N6-(lipoyl)lysine <=> [Dihydrolipoyllysine-residue (2-methylpropanoyl)transferase] S-(2-methylpropanoyl)dihydrolipoyllysine + Thiamin diphosphate (R07600, EC 1.2.4.4). Catalysed by 2-oxoisovalerate dehydrogenase E1 component subunit alpha: AX769_02930.
(S)-3-Methyl-2-oxopentanoic acid + Thiamin diphosphate => 2-Methyl-1-hydroxybutyl-ThPP. (S)-3-Methyl-2-oxopentanoic acid + Thiamin diphosphate <=> 2-Methyl-1-hydroxybutyl-ThPP + CO2 (R07603, EC 1.2.4.4). Catalysed by 2-oxoisovalerate dehydrogenase E1 component subunit alpha: AX769_02930.
Enzyme N6-(lipoyl)lysine + 2-Methyl-1-hydroxybutyl-ThPP => [Dihydrolipoyllysine-residue (2-methylpropanoyl)transferase] S-(2-methylbutanoyl)dihydrolipoyllysine + Thiamin diphosphate. 2-Methyl-1-hydroxybutyl-ThPP + Enzyme N6-(lipoyl)lysine <=> [Dihydrolipoyllysine-residue (2-methylpropanoyl)transferase] S-(2-methylbutanoyl)dihydrolipoyllysine + Thiamin diphosphate (R07604, EC 1.2.4.4). Catalysed by 2-oxoisovalerate dehydrogenase E1 component subunit alpha: AX769_02930.
[Dihydrolipoyllysine-residue (2-methylpropanoyl)transferase] S-(2-methylbutanoyl)dihydrolipoyllysine => (S)-2-Methylbutanoyl-CoA + Enzyme N6-(dihydrolipoyl)lysine. (S)-2-Methylbutanoyl-CoA + Enzyme N6-(dihydrolipoyl)lysine <=> CoA + [Dihydrolipoyllysine-residue (2-methylpropanoyl)transferase] S-(2-methylbutanoyl)dihydrolipoyllysine (R03174, EC 2.3.1.168). Catalysed by 2-oxoisovalerate dehydrogenase E2 component (dihydrolipoyl transacylase): AX769_02915.
(S)-2-Methylbutanoyl-CoA => 2-Methylbut-2-enoyl-CoA. (S)-2-Methylbutanoyl-CoA + Acceptor <=> 2-Methylbut-2-enoyl-CoA + Reduced acceptor (R03172, EC 1.3.8.7). Catalysed by acyl-CoA dehydrogenase: AX769_19000.
2-Methylbut-2-enoyl-CoA => (2S,3S)-3-Hydroxy-2-methylbutanoyl-CoA. (2S,3S)-3-Hydroxy-2-methylbutanoyl-CoA <=> 2-Methylbut-2-enoyl-CoA + H2O (R04204, EC 4.2.1.17). Catalysed by enoyl-CoA hydratase: AX769_18880.
2-Methylacetoacetyl-CoA => Propanoyl-CoA + Acetyl-CoA. Propanoyl-CoA + Acetyl-CoA <=> CoA + 2-Methylacetoacetyl-CoA (R00927, EC 2.3.1.16). Catalysed by acetyl-CoA acyltransferase: AX769_18990.
Acetyl-CoA <=> Acetoacetyl-CoA. 2 Acetyl-CoA <=> CoA + Acetoacetyl-CoA (R00238, EC 2.3.1.16, 2.3.1.9). Catalysed by acetyl-CoA C-acetyltransferase: AX769_11600; acetyl-CoA acyltransferase: AX769_18990.
[Dihydrolipoyllysine-residue (2-methylpropanoyl)transferase] S-(2-methylpropanoyl)dihydrolipoyllysine => 2-Methylpropanoyl-CoA + Enzyme N6-(dihydrolipoyl)lysine. 2-Methylpropanoyl-CoA + Enzyme N6-(dihydrolipoyl)lysine <=> CoA + [Dihydrolipoyllysine-residue (2-methylpropanoyl)transferase] S-(2-methylpropanoyl)dihydrolipoyllysine (R02662, EC 2.3.1.168). Catalysed by 2-oxoisovalerate dehydrogenase E2 component (dihydrolipoyl transacylase): AX769_02915.
2-Methylpropanoyl-CoA => 2-Methylprop-2-enoyl-CoA. 2-Methylpropanoyl-CoA + Acceptor <=> 2-Methylprop-2-enoyl-CoA + Reduced acceptor (R02661, EC 1.3.8.7). Catalysed by acyl-CoA dehydrogenase: AX769_19000.
2-Methylprop-2-enoyl-CoA => (S)-3-Hydroxyisobutyryl-CoA. 2-Methylprop-2-enoyl-CoA + H2O <=> (S)-3-Hydroxyisobutyryl-CoA (R04224, EC 4.2.1.17). Catalysed by enoyl-CoA hydratase: AX769_18880.
(S)-3-Hydroxyisobutyrate <=> (S)-Methylmalonate semialdehyde. (S)-3-Hydroxyisobutyrate + NAD+ <=> (S)-Methylmalonate semialdehyde + NADH + H+ (R05066, EC 1.1.1.31). Catalysed by 3-hydroxyisobutyrate dehydrogenase: AX769_01760, AX769_17440, AX769_18875.
(S)-Methylmalonate semialdehyde => Methylmalonate. (S)-Methylmalonate semialdehyde + NAD+ + H2O <=> Methylmalonate + NADH + H+ (R03869, EC 1.2.1.3). Catalysed by aldehyde dehydrogenase (NAD+): AX769_00265.
3-Methylcrotonyl-CoA <=> 3-Hydroxyisovaleryl-CoA. 3-Hydroxyisovaleryl-CoA <=> 3-Methylcrotonyl-CoA + H2O (R04137, EC 4.2.1.17). Catalysed by enoyl-CoA hydratase: AX769_18880.
L-Valine <=> 3-Methyl-2-oxobutanoic acid. L-Valine + 2-Oxoglutarate <=> 3-Methyl-2-oxobutanoic acid + L-Glutamate (R01214, EC 2.6.1.42). Catalysed by branched-chain amino acid aminotransferase: AX769_15640.
2-Methyl-3-oxopropanoate => Propanoyl-CoA. 2-Methyl-3-oxopropanoate + CoA + NAD+ <=> Propanoyl-CoA + CO2 + NADH + H+ (R00922, EC 1.2.1.27). Catalysed by malonate-semialdehyde dehydrogenase (acetylating) / methylmalonate-semialdehyde dehydrogenase: AX769_07510, AX769_18860.
L-Isoleucine <=> (S)-3-Methyl-2-oxopentanoic acid. L-Isoleucine + 2-Oxoglutarate <=> (S)-3-Methyl-2-oxopentanoic acid + L-Glutamate (R02199, EC 2.6.1.42). Catalysed by branched-chain amino acid aminotransferase: AX769_15640.
L-3-Aminoisobutanoate <=> (S)-Methylmalonate semialdehyde. L-3-Aminoisobutanoate + 2-Oxoglutarate <=> (S)-Methylmalonate semialdehyde + L-Glutamate (R04188, EC 2.6.1.22). Catalysed by 4-aminobutyrate aminotransferase / (S)-3-amino-2-methylpropionate transaminase / 5-aminovalerate transaminase: AX769_20525.
